# Pentose phosphate pathway - Shewanella algae
KEGG pathway salg00030
Organism: Shewanella algae (Prokaryotes > Bacteria > other Gammaproteobacteria > Shewanella)
The steps and any description are KEGG's general ones. This genome's genes are matched to them by orthology.
Only part of this genome's gene assignments is listed here.
Class: Metabolism > Carbohydrate metabolism

[Entner-Doudoroff pathway, glucose-6P => glyceraldehyde-3P + pyruvate (module M00008, complete in this genome)]
1. beta-D-Glucose 6-phosphate => D-Glucono-1,5-lactone 6-phosphate. Reaction R02736.
2. D-Glucono-1,5-lactone 6-phosphate => 6-Phospho-D-gluconate. D-Glucono-1,5-lactone 6-phosphate + H2O <=> 6-Phospho-D-gluconate (R02035, EC 3.1.1.31). Catalysed by 6-phosphogluconolactonase: BS332_18925.
3. 6-Phospho-D-gluconate => 2-Dehydro-3-deoxy-6-phospho-D-gluconate. Reaction R02036.
4. 2-Dehydro-3-deoxy-6-phospho-D-gluconate <=> D-Glyceraldehyde 3-phosphate + Pyruvate (R05605, EC 4.1.2.14). Catalysed by 2-dehydro-3-deoxyphosphogluconate aldolase / (4S)-4-hydroxy-2-oxoglutarate aldolase: BS332_18915.

[Further reactions]
D-Ribulose 5-phosphate <=> D-Ribose 5-phosphate. D-Ribose 5-phosphate <=> D-Ribulose 5-phosphate (R01056, EC 5.3.1.6). Catalysed by ribose 5-phosphate isomerase A: BS332_02780.
D-Fructose 1,6-bisphosphate <=> D-Glyceraldehyde 3-phosphate. D-Fructose 1,6-bisphosphate <=> Glycerone phosphate + D-Glyceraldehyde 3-phosphate (R01068, EC 4.1.2.13). Catalysed by fructose-bisphosphate aldolase, class II: BS332_11990.
D-Ribose 5-phosphate <=> 5-Phospho-alpha-D-ribose 1-diphosphate. ATP + D-Ribose 5-phosphate <=> AMP + 5-Phospho-alpha-D-ribose 1-diphosphate (R01049, EC 2.7.6.1). Catalysed by ribose-phosphate pyrophosphokinase: BS332_09415.
D-Xylulose 5-phosphate => D-Glyceraldehyde 3-phosphate. D-Xylulose 5-phosphate + Orthophosphate <=> Acetyl phosphate + D-Glyceraldehyde 3-phosphate + H2O (R01621, EC 4.1.2.9). Catalysed by xylulose-5-phosphate/fructose-6-phosphate phosphoketolase: BS332_00950.
D-Fructose 1,6-bisphosphate => D-Fructose 6-phosphate. D-Fructose 1,6-bisphosphate + H2O <=> D-Fructose 6-phosphate + Orthophosphate (R00762, EC 3.1.3.11). Catalysed by fructose-1,6-bisphosphatase I: BS332_03050.

[Modules complete in this genome]
PRPP biosynthesis, ribose-5P => PRPP (M00005)
Pentose phosphate pathway, non-oxidative phase, fructose-6P => ribose-5P (M00007)
Entner-Doudoroff pathway, glucose-6P => glyceraldehyde-3P + pyruvate (M00008)
